# RNA biosynthesis > RNA polymerase II-dependent transcription > RNA polymerase-II assembly and nuclear import

Organism: Amborella trichopoda
Source: MapMan bin assignment (PLAZA 5.0)

RNA biosynthesis > RNA polymerase II-dependent transcription > RNA polymerase-II assembly and nuclear import > assembly factor (RPAP3) (1):
ATR0796G093

RNA biosynthesis > RNA polymerase II-dependent transcription > RNA polymerase-II assembly and nuclear import > nuclear import factor (RIMA) (1):
ATR0693G066

RNA biosynthesis > RNA polymerase II-dependent transcription > RNA polymerase-II assembly and nuclear import > nuclear import factor (GPN1/QQT2) (1):
ATR0693G032

RNA biosynthesis > RNA polymerase II-dependent transcription > RNA polymerase-II assembly and nuclear import > nuclear import factor (GPN2/QQT1) (1):
ATR0681G256

RNA biosynthesis > RNA polymerase II-dependent transcription > RNA polymerase-II assembly and nuclear import > nuclear import factor (GPN3) (1):
ATR0753G108

Identifier: 15.3.1
Parent bin: RNA biosynthesis > RNA polymerase II-dependent transcription
Child terms with annotated genes: RNA biosynthesis > RNA polymerase II-dependent transcription > RNA polymerase-II assembly and nuclear import > assembly factor (RPAP3) (1); RNA biosynthesis > RNA polymerase II-dependent transcription > RNA polymerase-II assembly and nuclear import > nuclear import factor (RIMA) (1); RNA biosynthesis > RNA polymerase II-dependent transcription > RNA polymerase-II assembly and nuclear import > nuclear import factor (GPN1/QQT2) (1); RNA biosynthesis > RNA polymerase II-dependent transcription > RNA polymerase-II assembly and nuclear import > nuclear import factor (GPN2/QQT1) (1); RNA biosynthesis > RNA polymerase II-dependent transcription > RNA polymerase-II assembly and nuclear import > nuclear import factor (GPN3) (1)
